Terpenoid backbone biosynthesis - Methanolobus zinderi
KEGG pathway mzi00900
Organism: Methanolobus zinderi (Prokaryotes > Archaea > Methanobacteriota > Methanolobus)
Projected from a reference pathway through KEGG orthologs, so not all of it need apply to this organism.
Only part of this genome's gene assignments is listed here.
Class: Metabolism > Metabolism of terpenoids and polyketides

C5 isoprenoid biosynthesis, mevalonate pathway, archaea (module M00849, complete in this genome):
(1) Acetyl-CoA <=> Acetoacetyl-CoA. 2 Acetyl-CoA <=> CoA + Acetoacetyl-CoA (R00238, EC 2.3.1.9). Catalysed by acetyl-CoA C-acetyltransferase: HWN40_00690.
(2) Acetoacetyl-CoA + Acetyl-CoA => (S)-3-Hydroxy-3-methylglutaryl-CoA. (S)-3-Hydroxy-3-methylglutaryl-CoA + CoA <=> Acetyl-CoA + H2O + Acetoacetyl-CoA (R01978, EC 2.3.3.10). Catalysed by hydroxymethylglutaryl-CoA synthase: HWN40_00685.
(3) (S)-3-Hydroxy-3-methylglutaryl-CoA => (R)-Mevalonate. (R)-Mevalonate + CoA + 2 NADP+ <=> (S)-3-Hydroxy-3-methylglutaryl-CoA + 2 NADPH + 2 H+ (R02082, EC 1.1.1.34). Catalysed by hydroxymethylglutaryl-CoA reductase (NADPH): hmgA (HWN40_08650).
(4) (R)-Mevalonate => (R)-5-Phosphomevalonate. ATP + (R)-Mevalonate <=> ADP + (R)-5-Phosphomevalonate (R02245, EC 2.7.1.36). Catalysed by mevalonate kinase: HWN40_04235.
(5) (R)-5-Phosphomevalonate => trans-Anhydromevalonate 5-phosphate. (R)-5-Phosphomevalonate <=> trans-Anhydromevalonate 5-phosphate + H2O (R12894, EC 4.2.1.182). Catalysed by phosphomecalonate degydratase small subunit: HWN40_10880; phosphomecalonate degydratase large subunit: HWN40_10875.
(6) trans-Anhydromevalonate 5-phosphate => Isopentenyl phosphate. trans-Anhydromevalonate 5-phosphate <=> Isopentenyl phosphate + CO2 (R12895, EC 4.1.1.126). Catalysed by flavin prenyltransferase: HWN40_12320; anhydromevalonate phosphate decarboxylase: HWN40_10870.
(7) From the product of step 3: (R)-Mevalonate => (R)-Mevalonate 3-phosphate. Reaction R10779.
(8) (R)-Mevalonate 3-phosphate => (R)-Mevalonate 3,5-bisphosphate. Reaction R10780.
(9) (R)-Mevalonate 3,5-bisphosphate => Isopentenyl phosphate. Reaction R10781.
(10) Isopentenyl phosphate => Isopentenyl diphosphate. ATP + Isopentenyl phosphate <=> ADP + Isopentenyl diphosphate (R10093, EC 2.7.4.26). Catalysed by isopentenyl phosphate kinase: HWN40_04230.
(11) Isopentenyl diphosphate <=> Dimethylallyl diphosphate (R01123, EC 5.3.3.2). Catalysed by isopentenyl-diphosphate Delta-isomerase: HWN40_04225.

C10-C20 isoprenoid biosynthesis, bacteria (module M00364, complete in this genome):
(1) Dimethylallyl diphosphate + Isopentenyl diphosphate => Geranyl diphosphate. Dimethylallyl diphosphate + Isopentenyl diphosphate <=> Diphosphate + Geranyl diphosphate (R01658, EC 2.5.1.1). Catalysed by geranylgeranyl diphosphate synthase, type I: HWN40_04215.
(2) Geranyl diphosphate + Isopentenyl diphosphate => trans,trans-Farnesyl diphosphate. Geranyl diphosphate + Isopentenyl diphosphate <=> Diphosphate + trans,trans-Farnesyl diphosphate (R02003, EC 2.5.1.10). Catalysed by geranylgeranyl diphosphate synthase, type I: HWN40_04215.
(3) trans,trans-Farnesyl diphosphate + Isopentenyl diphosphate => Geranylgeranyl diphosphate. trans,trans-Farnesyl diphosphate + Isopentenyl diphosphate <=> Diphosphate + Geranylgeranyl diphosphate (R02061, EC 2.5.1.29). Catalysed by geranylgeranyl diphosphate synthase, type I: HWN40_04215.

Further reactions:
trans,trans-Farnesyl diphosphate => all-trans-Octaprenyl diphosphate. trans,trans-Farnesyl diphosphate + 5 Isopentenyl diphosphate <=> all-trans-Octaprenyl diphosphate + 5 Diphosphate (R09248, EC 2.5.1.90). Catalysed by octaprenyl-diphosphate synthase: HWN40_09445.
Geranylgeranyl diphosphate => tritrans,heptacis-Undecaprenyl diphosphate. Geranylgeranyl diphosphate + 7 Isopentenyl diphosphate <=> 7 Diphosphate + tritrans,heptacis-Undecaprenyl diphosphate (R09730, EC 2.5.1.89). Catalysed by tritrans,polycis-undecaprenyl-diphosphate synthase [geranylgeranyl-diphosphate specific]: uppS (HWN40_03045).

Modules complete in this genome:
C10-C20 isoprenoid biosynthesis, bacteria (M00364)
C10-C20 isoprenoid biosynthesis, archaea (M00365)
C5 isoprenoid biosynthesis, mevalonate pathway, archaea (M00849)
